C5-Branched dibasic acid metabolism - Campylobacter curvus
KEGG pathway ccv00660
Organism: Campylobacter curvus (Prokaryotes > Bacteria > Campylobacterota > Campylobacter)
Derived from the reference map by orthology, which does not show that the pathway is active here.
Class: Metabolism > Carbohydrate metabolism

Isoleucine biosynthesis, pyruvate => 2-oxobutanoate (module M00535, partly present)
1) Pyruvate => (R)-2-Methylmalate. Reaction R07399. No gene is listed for this step.
2) (R)-2-Methylmalate <=> 2-Methylmaleate. (R)-2-Methylmalate <=> 2-Methylmaleate + H2O (R03896, EC 4.2.1.35). Catalysed by 3-isopropylmalate/(R)-2-methylmalate dehydratase large subunit: leuC (CCV52592_0608); 3-isopropylmalate/(R)-2-methylmalate dehydratase small subunit: leuD (CCV52592_1364).
3) 2-Methylmaleate <=> D-erythro-3-Methylmalate. 2-Methylmaleate + H2O <=> D-erythro-3-Methylmalate (R03898, EC 4.2.1.35). Catalysed by 3-isopropylmalate/(R)-2-methylmalate dehydratase large subunit: leuC; 3-isopropylmalate/(R)-2-methylmalate dehydratase small subunit: leuD.
4) D-erythro-3-Methylmalate <=> 2-Oxobutanoate. 2-Oxobutanoate + CO2 + NADH + H+ <=> D-erythro-3-Methylmalate + NAD+ (R00994, EC 1.1.1.85). Catalysed by 3-isopropylmalate dehydrogenase: leuB (CCV52592_1365).

Further reactions
Pyruvate => (S)-2-Acetolactate. (S)-2-Acetolactate + CO2 <=> 2 Pyruvate (R00226, EC 2.2.1.6). Catalysed by acetolactate synthase I/II/III large subunit: ilvI (CCV52592_1428); acetolactate synthase I/III small subunit: ilvH (CCV52592_1429).
Itaconate <=> Itaconyl-CoA. ATP + Itaconate + CoA <=> ADP + Orthophosphate + Itaconyl-CoA (R02404, EC 6.2.1.5). Catalysed by succinyl-CoA synthetase alpha subunit: sucD (CCV52592_1881); succinyl-CoA synthetase beta subunit: sucC (CCV52592_1882).
